# Phosphotransferase system (PTS) - Pseudoalteromonas spongiae
KEGG pathway pspo02060
Organism: Pseudoalteromonas spongiae (Prokaryotes > Bacteria > other Gammaproteobacteria > Pseudoalteromonas)
Genes are placed on KEGG's reference pathway by orthology. The organism may not use every step.
Class: Environmental Information Processing > Membrane transport

[Interactions and regulation (reference wiring, genes placed by orthology)]
  D-Glucose is linked to crr (relation type not given).
  crr is linked to D-Glucose 6-phosphate (relation type not given).
  Maltose/D-Glucose is linked to crr (relation type not given).
  crr is linked to Maltose 6'-phosphate/D-Glucose 6-phosphate (relation type not given).
  ptsP activates npr by phosphorylation.
  npr activates ptsN by phosphorylation.
  Arbutin/Salicin/Cellobiose is linked to crr (relation type not given).
  crr is linked to Arbutin 6-phosphate/Salicin 6-phosphate/6-Phospho-beta-D-glucosyl-(1,4)-D-glucose (relation type not given).
  Nitrogen is linked to ptsN (relation type not given).
  alpha,alpha-Trehalose is linked to crr (relation type not given).
  crr is linked to alpha,alpha'-Trehalose 6-phosphate (relation type not given).
  N-Acetylmuramate is linked to crr (relation type not given).
  crr is linked to N-Acetylmuramic acid 6-phosphate (relation type not given).

[Genes]
  crr (PSPO_a1408): PTS system, glucose-specific IIA component [K02777; EC 2.7.1.-]
  ptsP (PSPO_a0857): phosphotransferase system, enzyme I, PtsP [K08484; EC 2.7.3.9]
  npr (PSPO_a2987): phosphocarrier protein NPr [K08485]
  ptsN (PSPO_a2984): PTS system, nitrogen regulatory IIA component [K02806; EC 2.7.1.-]
